MapMan bin: Protein homeostasis > ubiquitin-proteasome system > 26S proteasome > 20S core particle > alpha-type components
Species: Prasinoderma coloniale
Database: MapMan bin assignment (PLAZA 5.0)
Identifier: 19.2.5.1.1
Parent bin: Protein homeostasis > ubiquitin-proteasome system > 26S proteasome > 20S core particle
Child terms with annotated genes: Protein homeostasis > ubiquitin-proteasome system > 26S proteasome > 20S core particle > alpha-type components > component alpha type-1 (1); Protein homeostasis > ubiquitin-proteasome system > 26S proteasome > 20S core particle > alpha-type components > component alpha type-4 (1); Protein homeostasis > ubiquitin-proteasome system > 26S proteasome > 20S core particle > alpha-type components > component alpha type-7 (1)

Protein homeostasis > ubiquitin-proteasome system > 26S proteasome > 20S core particle > alpha-type components > component alpha type-1 (1):
PRCOL_00000811

Protein homeostasis > ubiquitin-proteasome system > 26S proteasome > 20S core particle > alpha-type components > component alpha type-4 (1):
- PRCOL_00005021

Protein homeostasis > ubiquitin-proteasome system > 26S proteasome > 20S core particle > alpha-type components > component alpha type-7 (1):
PRCOL_00000322
